7-cyano-7-deazaguanine biosynthesis in Methylosinus sporium

Class: Purine metabolism. Proteins placed by automatic annotation (unreviewed entries).

Member: 6-carboxytetrahydropterin synthase (EC 4.1.2.50). Genes: C5689_06780 (A0A2U1ST17), C5689_05340 (A0A2U1STD3)
  7,8-dihydroneopterin 3'-triphosphate + H2O = 6-carboxy-5,6,7,8-tetrahydropterin + triphosphate + acetaldehyde + 2 H(+) [RHEA:27966]
Member: 7-carboxy-7-deazaguanine synthase (EC 4.3.99.3). Genes: queE (C5689_05335, A0A2U1STF5)
  6-carboxy-5,6,7,8-tetrahydropterin + H(+) = 7-carboxy-7-carbaguanine + NH4(+) [RHEA:27974]
Member: 7-cyano-7-deazaguanine synthase (EC 6.3.4.20). Genes: queC (C5689_00425, A0A2U1SWC3)
  7-carboxy-7-carbaguanine + NH4(+) + 2 ATP = 7-cyano-7-carbaguanine + 2 AMP + 2 diphosphate + 2 H(+) [RHEA:27982]
